Protein lipoylation via endogenous pathway in Deinococcus ficus

Class: Protein modification. Proteins placed by automatic annotation (unreviewed entries).

Sub-pathway: protein N(6)-(lipoyl)lysine from octanoyl-[acyl-carrier-protein]
Step 1 of 2: lipoyl(octanoyl) transferase (EC 2.3.1.181). Genes: lipB (DFI_05160, A0A221SUZ9)
  octanoyl-[ACP] + L-lysyl-[protein] = N(6)-octanoyl-L-lysyl-[protein] + holo-[ACP] + H(+) [RHEA:17665]
Step 2 of 2: lipoyl synthase (EC 2.8.1.8). Genes: lipA (DFI_05155, A0A221SV01)
  [[Fe-S] cluster scaffold protein carrying a second [4Fe-4S](2+) cluster] + N(6)-octanoyl-L-lysyl-[protein] + 2 oxidized [2Fe-2S]-[ferredoxin] + 2 S-adenosyl-L-methionine + 4 H(+) = [[Fe-S] cluster scaffold protein] + N(6)-[(R)-dihydrolipoyl]-L-lysyl-[protein] + 4 Fe(3+) + 2 hydrogen sulfide + 2 5'-deoxyadenosine + 2 L-methionine + 2 reduced [2Fe-2S]-[ferredoxin] [RHEA:16585]
